Tp6g24610 targets
Thellungiella parvula, PlantRegMap

Method: promoter motif matches that lie in conserved elements or pass the FunTFBS conservation filter

Targets with a functional binding site (FunTFBS) (191):
Tp1g01580, Tp1g02600, Tp1g03770, Tp1g05570, Tp1g06040, Tp1g07370, Tp1g07390, Tp1g07480, Tp1g07820, Tp1g09540, Tp1g10720, Tp1g13220, Tp1g13810, Tp1g14430, Tp1g15400, Tp1g15980, Tp1g16060, Tp1g16450, Tp1g16870, Tp1g17820, Tp1g17830, Tp1g18190, Tp1g18930, Tp1g21690, Tp1g22380,
Tp1g28240, Tp1g29390, Tp1g41610, Tp2g00580, Tp2g10550, Tp2g11190, Tp2g11670, Tp2g12390, Tp2g12400, Tp2g13840, Tp2g13850, Tp2g14060, Tp2g16520, Tp2g18070, Tp2g18250, Tp2g18970, Tp2g20620, Tp2g21460, Tp2g23700, Tp2g23970, Tp2g25070, Tp2g25610, Tp2g25830, Tp2g27260, Tp2g27730,
Tp2g27740, Tp2g28030, Tp2g29080, Tp2g29500, Tp2g30590, Tp3g00090, Tp3g00560, Tp3g01740, Tp3g03440, Tp3g04580, Tp3g05910, Tp3g06480, Tp3g08000, Tp3g08060, Tp3g08070, Tp3g09940, Tp3g11900, Tp3g15800, Tp3g16280, Tp3g16610, Tp3g17870, Tp3g22330, Tp3g22970, Tp3g28470, Tp3g30620,
Tp3g31820, Tp3g33410, Tp4g00110, Tp4g00170, Tp4g00470, Tp4g01140, Tp4g01300, Tp4g01430, Tp4g02790, Tp4g03060, Tp4g04970, Tp4g11270, Tp4g12000, Tp4g13150, Tp4g15910, Tp4g15960, Tp4g18270, Tp4g19940, Tp4g21050, Tp4g21830, Tp4g22770, Tp4g26120, Tp4g26130, Tp4g27880, Tp4g29690,
Tp5g01250, Tp5g02940, Tp5g05020, Tp5g05880, Tp5g06650, Tp5g07210, Tp5g07940, Tp5g08380, Tp5g08510, Tp5g09290, Tp5g09300, Tp5g10000, Tp5g10140, Tp5g11590, Tp5g14980, Tp5g15770, Tp5g19750, Tp5g19910, Tp5g24190, Tp5g24430, Tp5g24440, Tp5g26150, Tp5g26500, Tp5g26870, Tp5g27060,
Tp5g27150, Tp5g27230, Tp5g28360, Tp5g28380, Tp5g28650, Tp5g29890, Tp5g31240, Tp5g31250, Tp5g32780, Tp5g34720, Tp5g35170, Tp5g35530, Tp5g35980, Tp6g01650, Tp6g01880, Tp6g01950, Tp6g02820, Tp6g03150, Tp6g03160, Tp6g04980, Tp6g05410, Tp6g12970, Tp6g12990, Tp6g14600, Tp6g15590,
Tp6g17520, Tp6g18130, Tp6g18140, Tp6g20090, Tp6g20780, Tp6g22600, Tp6g22900, Tp6g22910, Tp6g24420, Tp6g24430, Tp6g24920, Tp6g25350, Tp6g25840, Tp6g26980, Tp6g28120, Tp6g28900, Tp6g32300, Tp6g34370, Tp6g34990, Tp6g38220, Tp6g40490, Tp7g00120, Tp7g01380, Tp7g03970, Tp7g04360,
Tp7g10330, Tp7g11500, Tp7g15320, Tp7g16100, Tp7g16360, Tp7g18310, Tp7g21510, Tp7g21590, Tp7g22830, Tp7g23750, Tp7g24020, Tp7g25960, Tp7g31730, Tp7g35320, Tp7g35870, Tp7g37640

Targets with a motif in a conserved element (681):
Tp1g00020, Tp1g00090, Tp1g00160, Tp1g00170, Tp1g00180, Tp1g00330, Tp1g00340, Tp1g00380, Tp1g00390, Tp1g00540, Tp1g00580, Tp1g00640, Tp1g00790, Tp1g02720, Tp1g02750, Tp1g02850, Tp1g03230, Tp1g04610, Tp1g04660, Tp1g05010, Tp1g05450, Tp1g05460, Tp1g06980, Tp1g07000, Tp1g07360,
Tp1g07460, Tp1g07780, Tp1g08320, Tp1g09310, Tp1g09700, Tp1g10220, Tp1g10700, Tp1g10810, Tp1g12120, Tp1g12380, Tp1g12390, Tp1g12650, Tp1g13360, Tp1g13380, Tp1g14100, Tp1g14240, Tp1g14600, Tp1g14870, Tp1g14950, Tp1g15750, Tp1g15840, Tp1g16610, Tp1g16660, Tp1g16900, Tp1g18300,
Tp1g19030, Tp1g19140, Tp1g19180, Tp1g19190, Tp1g19260, Tp1g19270, Tp1g19490, Tp1g19580, Tp1g20120, Tp1g20810, Tp1g21370, Tp1g21380, Tp1g21660, Tp1g21790, Tp1g22150, Tp1g22180, Tp1g22330, Tp1g22670, Tp1g23120, Tp1g23420, Tp1g23430, Tp1g23640, Tp1g23670, Tp1g24390, Tp1g24670,
Tp1g24780, Tp1g25130, Tp1g26320, Tp1g26990, Tp1g27100, Tp1g27630, Tp1g27680, Tp1g27890, Tp1g27900, Tp1g27980, Tp1g28210, Tp1g28360, Tp1g28400, Tp1g28510, Tp1g28550, Tp1g28610, Tp1g28750, Tp1g28860, Tp1g28870, Tp1g32120, Tp1g33080, Tp1g33900, Tp1g33960, Tp1g34200, Tp1g34400,
Tp1g35240, Tp1g35510, Tp1g35530, Tp1g35630, Tp1g36030, Tp1g36490, Tp1g36790, Tp1g37350, Tp1g37360, Tp1g37780, Tp1g38150, Tp1g38610, Tp1g38760, Tp1g38770, Tp1g39900, Tp1g40960, Tp1g41240, Tp1g41460, Tp1g41470, Tp1g41480, Tp1g41820, Tp1g41840, Tp1g41890, Tp2g00750, Tp2g01480,
Tp2g01900, Tp2g02010, Tp2g02780, Tp2g03440, Tp2g03890, Tp2g04050, Tp2g04520, Tp2g04570, Tp2g05630, Tp2g05830, Tp2g08470, Tp2g08480, Tp2g08590, Tp2g08900, Tp2g09280, Tp2g09610, Tp2g10330, Tp2g10970, Tp2g11130, Tp2g11240, Tp2g12120, Tp2g12540, Tp2g12680, Tp2g12930, Tp2g13200,
Tp2g14010, Tp2g14490, Tp2g14550, Tp2g15560, Tp2g15570, Tp2g15800, Tp2g15900, Tp2g16810, Tp2g17910, Tp2g18440, Tp2g18710, Tp2g18840, Tp2g19140, Tp2g19360, Tp2g19390, Tp2g20630, Tp2g20820, Tp2g21240, Tp2g22240, Tp2g22740, Tp2g22750, Tp2g23210, Tp2g23260, Tp2g23750, Tp2g24160,
Tp2g24270, Tp2g24430, Tp2g24830, Tp2g24970, Tp2g26430, Tp2g26630, Tp2g26640, Tp2g26710, Tp2g26760, Tp2g26950, Tp2g27020, Tp2g27310, Tp2g27350, Tp2g27470, Tp2g27710, Tp2g27800, Tp2g27870, Tp2g28050, Tp2g28320, Tp2g28510, Tp2g28800, Tp2g29120, Tp2g29130, Tp2g29150, Tp2g29450,
Tp2g29800, Tp2g30360, Tp2g30370, Tp2g30400, Tp2g30550, Tp2g30600, Tp2g30620, Tp3g00030, Tp3g00180, Tp3g00260, Tp3g00270, Tp3g00430, Tp3g00700, Tp3g01070, Tp3g01140, Tp3g01270, Tp3g01300, Tp3g01340, Tp3g01520, Tp3g02070, Tp3g02600, Tp3g02850, Tp3g02950, Tp3g03220, Tp3g03250,
Tp3g03920, Tp3g04100, Tp3g04140, Tp3g04560, Tp3g04880, Tp3g04970, Tp3g05000, Tp3g05220, Tp3g05530, Tp3g05770, Tp3g05780, Tp3g05820, Tp3g05940, Tp3g06370, Tp3g06510, Tp3g06570, Tp3g06840, Tp3g07170, Tp3g07250, Tp3g07330, Tp3g07710, Tp3g07800, Tp3g07960, Tp3g08020, Tp3g08660,
Tp3g08830, Tp3g08990, Tp3g09180, Tp3g09380, Tp3g09420, Tp3g09800, Tp3g10020, Tp3g10150, Tp3g10180, Tp3g10440, Tp3g10680, Tp3g11670, Tp3g13460, Tp3g13720, Tp3g14450, Tp3g14590, Tp3g16200, Tp3g16210, Tp3g16230, Tp3g16520, Tp3g16730, Tp3g17150, Tp3g17170, Tp3g17280, Tp3g17420,
Tp3g17560, Tp3g17890, Tp3g18030, Tp3g18060, Tp3g18320, Tp3g18560, Tp3g19060, Tp3g19070, Tp3g19210, Tp3g19320, Tp3g19650, Tp3g19740, Tp3g20360, Tp3g20510, Tp3g20590, Tp3g20710, Tp3g20800, Tp3g21170, Tp3g21260, Tp3g21780, Tp3g21930, Tp3g23320, Tp3g23600, Tp3g24490, Tp3g24610,
Tp3g25380, Tp3g27080, Tp3g27310, Tp3g28220, Tp3g28570, Tp3g28980, Tp3g29350, Tp3g30220, Tp3g30310, Tp3g30510, Tp3g31380, Tp3g31400, Tp3g31410, Tp3g32250, Tp3g32810, Tp3g33100, Tp3g33270, Tp3g33480, Tp3g33570, Tp3g33890, Tp4g00300, Tp4g00360, Tp4g00870, Tp4g00880, Tp4g01640,
Tp4g02090, Tp4g04310, Tp4g05180, Tp4g05560, Tp4g08660, Tp4g11380, Tp4g11390, Tp4g11420, Tp4g11970, Tp4g13390, Tp4g13470, Tp4g13620, Tp4g13920, Tp4g14330, Tp4g14830, Tp4g14930, Tp4g15480, Tp4g15890, Tp4g17340, Tp4g17910, Tp4g18420, Tp4g18450, Tp4g19170, Tp4g19470, Tp4g19560,
Tp4g19590, Tp4g19840, Tp4g20000, Tp4g20300, Tp4g21150, Tp4g21270, Tp4g21490, Tp4g21640, Tp4g21840, Tp4g22080, Tp4g22090, Tp4g22300, Tp4g22480, Tp4g22740, Tp4g22830, Tp4g23090, Tp4g23100, Tp4g23710, Tp4g23840, Tp4g23920, Tp4g24890, Tp4g24900, Tp4g25460, Tp4g25470, Tp4g26490,
Tp4g26590, Tp4g26680, Tp4g27070, Tp4g27350, Tp4g27550, Tp4g27680, Tp4g28300, Tp4g28920, Tp4g29050, Tp4g29330, Tp4g29410, Tp4g29760, Tp5g00030, Tp5g00090, Tp5g00360, Tp5g00520, Tp5g00630, Tp5g01570, Tp5g01810, Tp5g02480, Tp5g02810, Tp5g03060, Tp5g03340, Tp5g03690, Tp5g04260,
Tp5g04270, Tp5g05270, Tp5g05800, Tp5g06080, Tp5g06100, Tp5g06300, Tp5g06990, Tp5g07280, Tp5g07370, Tp5g07550, Tp5g07730, Tp5g08290, Tp5g08470, Tp5g08530, Tp5g09210, Tp5g09480, Tp5g10120, Tp5g10770, Tp5g11320, Tp5g11730, Tp5g11810, Tp5g12450, Tp5g12670, Tp5g12680, Tp5g12700,
Tp5g12890, Tp5g12900, Tp5g12980, Tp5g13170, Tp5g13430, Tp5g14300, Tp5g14490, Tp5g14550, Tp5g14720, Tp5g15650, Tp5g15960, Tp5g16180, Tp5g16640, Tp5g17110, Tp5g20520, Tp5g22090, Tp5g22100, Tp5g22700, Tp5g23540, Tp5g24170, Tp5g24300, Tp5g24840, Tp5g25200, Tp5g25260, Tp5g25530,
Tp5g25570, Tp5g26380, Tp5g26790, Tp5g28110, Tp5g28210, Tp5g28290, Tp5g28350, Tp5g28490, Tp5g28620, Tp5g28630, Tp5g28750, Tp5g29040, Tp5g29140, Tp5g29450, Tp5g29550, Tp5g29600, Tp5g30030, Tp5g30360, Tp5g30760, Tp5g32240, Tp5g32640, Tp5g32890, Tp5g33090, Tp5g33720, Tp5g33760,
Tp5g34250, Tp5g34500, Tp5g34590, Tp5g35080, Tp5g35090, Tp5g35220, Tp5g35850, Tp5g35950, Tp5g36040, Tp6g00300, Tp6g00740, Tp6g01270, Tp6g01280, Tp6g01900, Tp6g02290, Tp6g02670, Tp6g03020, Tp6g03350, Tp6g03670, Tp6g03680, Tp6g07380, Tp6g07420, Tp6g07560, Tp6g08030, Tp6g08390,
Tp6g12400, Tp6g13730, Tp6g14630, Tp6g15120, Tp6g15210, Tp6g15240, Tp6g15340, Tp6g15460, Tp6g15570, Tp6g15870, Tp6g16190, Tp6g16390, Tp6g17050, Tp6g17150, Tp6g17980, Tp6g17990, Tp6g18910, Tp6g19290, Tp6g19390, Tp6g19710, Tp6g20690, Tp6g20700, Tp6g21960, Tp6g22340, Tp6g22370,
Tp6g22800, Tp6g23180, Tp6g23260, Tp6g23270, Tp6g23520, Tp6g23760, Tp6g23850, Tp6g24040, Tp6g24200, Tp6g24470, Tp6g25040, Tp6g25120, Tp6g25210, Tp6g25300, Tp6g25330, Tp6g25750, Tp6g25760, Tp6g25780, Tp6g25800, Tp6g26120, Tp6g26140, Tp6g26210, Tp6g26560, Tp6g26600, Tp6g26820,
Tp6g27270, Tp6g27370, Tp6g27930, Tp6g27940, Tp6g29230, Tp6g29450, Tp6g29470, Tp6g29510, Tp6g29560, Tp6g29580, Tp6g29780, Tp6g30460, Tp6g31040, Tp6g31270, Tp6g31310, Tp6g31350, Tp6g31440, Tp6g31760, Tp6g32420, Tp6g32440, Tp6g32450, Tp6g32460, Tp6g32570, Tp6g32590, Tp6g34050,
Tp6g34060, Tp6g34090, Tp6g34540, Tp6g34780, Tp6g34860, Tp6g35720, Tp6g35760, Tp6g36490, Tp6g37210, Tp6g37320, Tp6g37400, Tp6g37940, Tp6g37950, Tp6g38020, Tp6g38100, Tp6g38110, Tp6g38180, Tp6g38810, Tp6g38960, Tp6g39070, Tp6g39170, Tp6g39450, Tp6g39720, Tp6g40310, Tp6g40760,
Tp6g40800, Tp6g40810, Tp6g41020, Tp6g41030, Tp6g41090, Tp6g41120, Tp6g41230, Tp7g00460, Tp7g00710, Tp7g02760, Tp7g03540, Tp7g07700, Tp7g10090, Tp7g10120, Tp7g11150, Tp7g12200, Tp7g12340, Tp7g13050, Tp7g13990, Tp7g14360, Tp7g15550, Tp7g15630, Tp7g16350, Tp7g16750, Tp7g16790,
Tp7g16860, Tp7g16870, Tp7g17750, Tp7g17890, Tp7g17900, Tp7g18480, Tp7g18490, Tp7g19590, Tp7g19660, Tp7g19940, Tp7g21540, Tp7g22230, Tp7g23580, Tp7g23720, Tp7g24230, Tp7g24700, Tp7g24870, Tp7g25030, Tp7g25060, Tp7g25970, Tp7g26010, Tp7g26410, Tp7g27370, Tp7g27630, Tp7g27640,
Tp7g27670, Tp7g28010, Tp7g28180, Tp7g28270, Tp7g28490, Tp7g29030, Tp7g29320, Tp7g29380, Tp7g30020, Tp7g30420, Tp7g30480, Tp7g31070, Tp7g31240, Tp7g31350, Tp7g31980, Tp7g32480, Tp7g33170, Tp7g33230, Tp7g33480, Tp7g34320, Tp7g34900, Tp7g35050, Tp7g35120, Tp7g35430, Tp7g35470,
Tp7g35550, Tp7g35880, Tp7g36160, Tp7g36620, Tp7g37130, Tp7g37220
